EMBL GEMs Jannaschia faecimaris DSM 100420: Pyrimidine catabolism
Organism: Jannaschia faecimaris DSM 100420
3 reactions and 2 genes.
The model file names no subsystems; reactions are grouped by the subsystem or pathway that their identifiers have in BiGG, VMH, KEGG or MetaCyc, so a group may be only a fragment of its pathway.

1. Dihydropyrimidinase (5,6-dihydrouracil) (DHPM1), EC 3.5.2.2
   5,6-dihydrouracil + H2O → H+ + N-Carbamoyl-beta-alanine  (cytosol)

2. B-ureidopropionase (UPPN), EC 3.5.1.6
   2 H+ + H2O + N-Carbamoyl-beta-alanine → Beta-Alanine + CO2 + Ammonium  (cytosol)
   Genes: WP_092645691.1

3. Dihydrouracil dehydrogenase (NADP) (DURAD), EC 1.3.1.2
   5,6-dihydrouracil + NADP+ ⇌ H+ + NADPH + Uracil  (cytosol)
   Genes: WP_092645697.1